Protein biosynthesis > ribosome biogenesis > small ribosomal subunit (SSU) > SSU processome > pre-40S ribosomal subunit nuclear assembly > UtpB module > assembly factor (UTP18)
Cardamine hirsuta, MapMan bin assignment (PLAZA 5.0)

Identifier: 17.1.3.2.1.3.1
Parent bin: Protein biosynthesis > ribosome biogenesis > small ribosomal subunit (SSU) > SSU processome > pre-40S ribosomal subunit nuclear assembly > UtpB module

Genes assigned to this bin (1):
- CARHR199310
